Asparagine biosynthesis

Organism: Oryza glaberrima
Source: Plant Reactome R-OGL-1119553; GO: obsolete L-asparagine biosynthetic process from oxaloacetate (GO:0019266)

Inferred computationally, by protein orthology, from the curated rice pathway; names of forms and residue numbers follow that pathway's proteins.

Parent pathway: Amino acid biosynthesis

Steps (the source gives no order):

Reaction 1: Conversion of L-Glu to L-Asp
Equation: L-Glu + OA → L-Asp + 2OG
Takes place in: plastid stroma
Catalysed by: aspartate aminotransferase, L-aspartate:2-oxoglutarate transaminase activity (EC 2.6.1.1)
Where:
  L-Glu = L-glutamate(1-)
  OA = oxaloacetate(2-)
  L-Asp = L-aspartate(1-)
  2OG = 2-oxoglutarate(2-)
  aspartate aminotransferase = any of ORGLA01G0257600, LOC127762344, LOC127763884, ORGLA06G0149200, ORGLA01G0326500
Follows, from another pathway: Asparaginase (in Asparagine degradation I)

Reaction 2: Formation of L-Asn catalyzed by asparagine synthase
Equation: L-Gln + L-Asp + ATP + H2O → PPi + L-Glu + L-Asn + AMP
Takes place in: cytosol
Catalysed by: asparagine synthetase, asparagine synthase (glutamine-hydrolyzing) activity (EC 6.3.5.4)
Where:
  L-Gln = L-glutamine zwitterion
  L-Asn = L-asparagine zwitterion
  asparagine synthetase = any of ORGLA06G0095600, Homologues of asparagine synthetase
  Homologues of asparagine synthetase = any of LOC127767032, ORGLA08G0176000
Follows, from another pathway: Aspartate aminotransferase (in Aspartate biosynthesis I)

Reaction 3: Formation of L-Asn catalyzed by aspartate-ammonia ligase
Equation: L-Asp + NH3 + ATP → PPi + L-Asn + AMP
Takes place in: cytosol
Catalysed by: ORGLA06G0095600, aspartate-ammonia ligase activity (EC 6.3.1.1)

Members (8): LOC127762344, LOC127763884, LOC127767032, ORGLA01G0257600, ORGLA01G0326500, ORGLA06G0095600, ORGLA06G0149200, ORGLA08G0176000